EMBL GEMs Caenibacillus caldisaponilyticus B157: Transport, Outer Membrane Porin
Organism: Caenibacillus caldisaponilyticus B157
53 reactions and 2 genes.
The model file names no subsystems; reactions are grouped by the subsystem or pathway that their identifiers have in BiGG, VMH, KEGG or MetaCyc, so a group may be only a fragment of its pathway.

1. 3 hydroxyphenylacetic acid transport via diffusion extracellular to periplasm (3hoxpactex)
   3 Hydroxyphenylacetic acid [extracellular space] ⇌ 3 Hydroxyphenylacetic acid [periplasm]
   Genes: WP_077615860.1

2. LalaDgluMdap (tripeptide) transport via diffusion (extracellular to periplasm) (3PEPTtex)
   L-alanine-D-glutamate-meso-2,6-diaminoheptanedioate [extracellular space] ⇌ L-alanine-D-glutamate-meso-2,6-diaminoheptanedioate [periplasm]

3. Acetate transport via diffusion (extracellular to periplasm) (ACtex)
   Acetate [extracellular space] ⇌ Acetate [periplasm]
   Genes: WP_077614046.1

4. GlcNAc-anhMurNAc transport via diffusion (extracellular to periplasm) (ANHGMtex)
   N-Acetyl-D-glucosamine(anhydrous)N-Acetylmuramic acid [extracellular space] ⇌ N-Acetyl-D-glucosamine(anhydrous)N-Acetylmuramic acid [periplasm]

5. Butyrate transport via diffusion (extracellular to periplasm) (BUTtex)
   Butyrate (n-C4:0) [extracellular space] ⇌ Butyrate (n-C4:0) [periplasm]
   Genes: WP_077614046.1

6. Calcium (Ca+2) transport via diffusion (extracellular to periplasm) (CA2tex), EC 3.6.3.8
   Calcium [extracellular space] ⇌ Calcium [periplasm]
   Genes: WP_077614046.1

7. Cadmium (Cd+2) transport via diffusion (extracellular to periplasm) (CD2tex)
   Cadmium [extracellular space] ⇌ Cadmium [periplasm]
   Genes: WP_077614046.1

8. Chloride (Cl-1) transport via diffusion (extracellular to periplasm) (CLtex)
   Chloride [extracellular space] ⇌ Chloride [periplasm]
   Genes: WP_077614046.1

9. CO2 transport via diffusion (extracellular to periplasm) (CO2tex)
   CO2 [extracellular space] ⇌ CO2 [periplasm]
   Genes: WP_077614046.1

10. Copper (Cu+2) transport via diffusion (extracellular to periplasm) (CU2tex)
   Cu2+ [extracellular space] ⇌ Cu2+ [periplasm]
   Genes: WP_077614046.1

11. Copper (Cu+1) transport via diffusion (extracellular to periplasm) (CUtex)
   Cu+ [extracellular space] ⇌ Cu+ [periplasm]
   Genes: WP_077614046.1

12. D-arabinose transport via diffusion (extracellular to periplasm) (DARBtex)
   D Arabinose [extracellular space] ⇌ D Arabinose [periplasm]
   Genes: WP_077615860.1

13. Decanoate transport via diffusion (extracellular to periplasm) (DCAtex)
   Decanoate (n-C10:0) [extracellular space] ⇌ Decanoate (n-C10:0) [periplasm]

14. D-lactate transport via diffusion (extracellular to periplasm) (D_LACtex)
   D-Lactate [extracellular space] ⇌ D-Lactate [periplasm]

15. Ethanol transport via diffusion (extracellular to periplasm) (ETOHtex)
   Ethanol [extracellular space] ⇌ Ethanol [periplasm]
   Genes: WP_077614046.1

16. Iron (II) transport via diffusion (extracellular to periplasm) (FE2tex)
   Fe2+ [extracellular space] ⇌ Fe2+ [periplasm]
   Genes: WP_077614046.1

17. Iron (III) transport via diffusion (extracellular to periplasm) (FE3tex)
   Fe3+ [extracellular space] ⇌ Fe3+ [periplasm]
   Genes: WP_077614046.1

18. Formate transport via diffusion (extracellular to periplasm) (FORtex)
   Formate [extracellular space] ⇌ Formate [periplasm]
   Genes: WP_077614046.1

19. L-galactonate transport via diffusion (extracellular to periplasm) (GALCTNLtex)
   L-Galactonate [extracellular space] ⇌ L-Galactonate [periplasm]

20. D-galactose transport via diffusion (extracellular to periplasm) (GALtex)
   D-Galactose [extracellular space] ⇌ D-Galactose [periplasm]

21. D-galacturonate transport via diffusion (extracellular to periplasm) (GALURtex)
   D-Galacturonate [extracellular space] ⇌ D-Galacturonate [periplasm]
   Genes: WP_077614046.1

22. Glucose transport via diffusion (extracellular to periplasm) (GLCtex)
   D-Glucose [extracellular space] ⇌ D-Glucose [periplasm]

23. D-glucuronat transport via diffusion (extracellular to periplasm) (GLCURtex)
   D-Glucuronate [extracellular space] ⇌ D-Glucuronate [periplasm]
   Genes: WP_077614046.1

24. Glycerol transport via diffusion (extracellular to periplasm) (GLYCtex)
   Glycerol [extracellular space] ⇌ Glycerol [periplasm]
   Genes: WP_077614046.1

25. H2O transport via diffusion (extracellular to periplasm) (H2Otex)
   H2O [extracellular space] ⇌ H2O [periplasm]
   Genes: WP_077614046.1 (can also be spontaneous)

26. Hydrogen transport via diffusion (extracellular to periplasm) (H2tex)
   H2 [extracellular space] ⇌ H2 [periplasm]
   Genes: WP_077614046.1

27. L-histidine transport via diffusion (extracellular to periplasm) (HIStex)
   L-Histidine [extracellular space] ⇌ L-Histidine [periplasm]

28. Proton transport via diffusion (extracellular to periplasm) (Htex)
   H+ [extracellular space] ⇌ H+ [periplasm]
   Genes: WP_077614046.1

29. Hypoxanthine transport via diffusion (extracellular to periplasm) (HYXNtex)
   Hypoxanthine [extracellular space] ⇌ Hypoxanthine [periplasm]
   Genes: WP_077614046.1

30. L-isoleucine transport via diffusion (extracellular to periplasm) (ILEtex)
   L-Isoleucine [extracellular space] ⇌ L-Isoleucine [periplasm]
   Genes: WP_077614046.1

31. Inositol transport via diffusion (extracellular to periplasm) (INSTtex)
   Myo-Inositol [extracellular space] ⇌ Myo-Inositol [periplasm]

32. L-alanyl-L-glutamate transport via diffusion (extracellular to periplasm) (LALALGLUtex)
   L-alanine-L-glutamate [extracellular space] ⇌ L-alanine-L-glutamate [periplasm]

33. L-leucine transport via diffusion (extracellular to periplasm) (LEUtex)
   L-Leucine [extracellular space] ⇌ L-Leucine [periplasm]
   Genes: WP_077614046.1

34. L-lactate transport via diffusion (extracellular to periplasm) (L_LACtex)
   L-Lactate [extracellular space] ⇌ L-Lactate [periplasm]

35. L-lysine transport via diffusion (extracellular to periplasm) (LYStex)
   L-Lysine [extracellular space] ⇌ L-Lysine [periplasm]
   Genes: WP_077614046.1

36. Melibiose transport via diffusion (extracellular to periplasm) (MELIBtex)
   Melibiose [extracellular space] ⇌ Melibiose [periplasm]

37. Methanol transport via diffusion (extracellular to periplasm) (MEOHtex)
   Methanol [extracellular space] ⇌ Methanol [periplasm]
   Genes: WP_077614046.1

38. Magnesium (Mg+2) transport via diffusion (extracellular to periplasm) (MG2tex)
   Magnesium [extracellular space] ⇌ Magnesium [periplasm]
   Genes: WP_077614046.1

39. Sodium transport via diffusion (extracellular to periplasm) (NAtex)
   Sodium [extracellular space] ⇌ Sodium [periplasm]
   Genes: WP_077614046.1

40. Ammonia transport via diffusion (extracellular to periplasm) (NH4tex)
   Ammonium [extracellular space] ⇌ Ammonium [periplasm]
   Genes: WP_077614046.1 (can also be spontaneous)

41. Nickel transport via diffusion (extracellular to periplasm) (NI2tex)
   Nickel [extracellular space] ⇌ Nickel [periplasm]
   Genes: WP_077614046.1

42. Nitrite transport via diffusion (extracellular to periplasm) (NO2tex)
   Nitrite [extracellular space] ⇌ Nitrite [periplasm]
   Genes: WP_077614046.1

43. Nitrate transport via diffusion (extracellular to periplasm) (NO3tex)
   Nitrate [extracellular space] ⇌ Nitrate [periplasm]
   Genes: WP_077614046.1

44. Octanoate transport via diffusion (extracellular to periplasm) (OCTAtex)
   Octanoate (n-C8:0) [extracellular space] ⇌ Octanoate (n-C8:0) [periplasm]

45. Phosphate transport via diffusion (extracellular to periplasm) (PItex)
   Phosphate [extracellular space] ⇌ Phosphate [periplasm]
   Genes: WP_077614046.1

46. Propionate transport via diffusion (PPAtex)
   Propionate (n-C3:0) [extracellular space] ⇌ Propionate (n-C3:0) [periplasm]
   Genes: WP_077614046.1

47. Pyruvate transport via diffusion (extracellular to periplasm) (PYRtex)
   Pyruvate [extracellular space] ⇌ Pyruvate [periplasm]
   Genes: WP_077614046.1

48. Ribose transport via diffusion (extracellular to periplasm) (RIBtex)
   D-Ribose [extracellular space] ⇌ D-Ribose [periplasm]

49. Sulfate transport via diffusion (extracellular to periplasm) (SO4tex)
   Sulfate [extracellular space] ⇌ Sulfate [periplasm]
   Genes: WP_077614046.1

50. Taurine transport via diffusion (extracellular to periplasm) (TAURtex)
   Taurine [extracellular space] ⇌ Taurine [periplasm]
   Genes: WP_077614046.1

51. Uracil transport via diffusion (extracellular to periplasm) (URAtex)
   Uracil [extracellular space] ⇌ Uracil [periplasm]

52. L-valine transport via diffusion (extracellular to periplasm) (VALtex)
   L-Valine [extracellular space] ⇌ L-Valine [periplasm]
   Genes: WP_077614046.1

53. Zinc (Zn+2) transport via diffusion (extracellular to periplasm) (Zn2tex)
   Zinc [extracellular space] ⇌ Zinc [periplasm]
   Genes: WP_077614046.1

Genes: WP_077615860.1, WP_077614046.1